L-valine biosynthesis in Microbacterium ginsengisoli

Class: Amino-acid biosynthesis. Proteins placed by automatic annotation (unreviewed entries).

Sub-pathway: L-valine from pyruvate
Step 1 of 4: acetolactate synthase (EC 2.2.1.6). Genes: ilvH (RR49_02607, A0A0F0LQ87), ilvB1 (RR49_02608, A0A0F0LQF3)
  2 pyruvate + H(+) = (2S)-2-acetolactate + CO2 [RHEA:25249]
Step 2 of 4: ketol-acid reductoisomerase (NADP(+)) (EC 1.1.1.86); ketol-acid reductoisomerase [NAD(P)(+)] (EC 1.1.1.383). Genes: ilvC_2 (RR49_02606, A0A0F0LVC3)
  (2R)-2,3-dihydroxy-3-methylbutanoate + NADP(+) = (2S)-2-acetolactate + NADPH + H(+) [RHEA:22068]
  (2R,3R)-2,3-dihydroxy-3-methylpentanoate + NADP(+) = (S)-2-ethyl-2-hydroxy-3-oxobutanoate + NADPH + H(+) [RHEA:13493]
Step 3 of 4: dihydroxy-acid dehydratase (EC 4.2.1.9). Genes: ilvD (RR49_02609, A0A0F0LRP9)
  (2R,3R)-2,3-dihydroxy-3-methylpentanoate = (S)-3-methyl-2-oxopentanoate + H2O [RHEA:27694]
  (2R)-2,3-dihydroxy-3-methylbutanoate = 3-methyl-2-oxobutanoate + H2O [RHEA:24809]
Step 4 of 4: branched-chain-amino-acid transaminase (EC 2.6.1.42). Genes: ilvE_2 (RR49_02599, A0A0F0LRP0)
  L-valine + 2-oxoglutarate = 3-methyl-2-oxobutanoate + L-glutamate [RHEA:24813]
  L-leucine + 2-oxoglutarate = 4-methyl-2-oxopentanoate + L-glutamate [RHEA:18321]
  L-isoleucine + 2-oxoglutarate = (S)-3-methyl-2-oxopentanoate + L-glutamate [RHEA:24801]
